Pathway: RNA polymerase - Spiroplasma chinense
KEGG pathway schi03020
Organism: Spiroplasma chinense (Prokaryotes > Bacteria > Mycoplasmatota > Spiroplasma)
Derived from the reference map by orthology, which does not show that the pathway is active here.
Class: Genetic Information Processing > Transcription

Genes
* rpoB (SCHIN_v1c00630): DNA-directed RNA polymerase subunit beta [K03043; EC 2.7.7.6]
* rpoC (SCHIN_v1c00640): DNA-directed RNA polymerase subunit beta' [K03046; EC 2.7.7.6]
* rpoA (SCHIN_v1c11090): DNA-directed RNA polymerase subunit alpha [K03040; EC 2.7.7.6]
* rpoE (SCHIN_v1c11930): DNA directed RNA polymerase subunit delta [K03048]
